Carbohydrate-active enzymes of one genome, by CAZy family (locus or protein name [GenBank protein]).
Glycoside Hydrolases (GH) in 12 proteins; GlycosylTransferases (GT) in 26 proteins; Carbohydrate Esterases (CE) in 4 proteins; Carbohydrate-Binding Modules (CBM) in 8 proteins

GH3
  GWK91_10340 [QHS23325.1]
  GWK91_12055 (NagZ) [QHS23641.1]
GH13
  GWK91_10020 [QHS23264.1]
  GWK91_10030 (TreC) [QHS23266.1]
GH18
  GWK91_11420 [QHS23529.1]
GH23
  GWK91_06045 [QHS22538.1]
GH32
  GWK91_02255 [QHS21837.1]
GH73
  GWK91_11375 [QHS23523.1]
GH97
  GWK91_00335 [QHS21497.1]
GH170
  GWK91_00095 [QHS21453.1]
GHnc
  GWK91_02160 [QHS21820.1]
GT1
  GWK91_11340 (fragment) [QHS23516.1]
  GWK91_11335 (fragment) [QHS23515.1]
GT2
  GWK91_11370 [QHS23522.1]
  GWK91_11285 [QHS23505.1]
GT4
  GWK91_00415 [QHS21512.1]
  GWK91_06215 (BshA) [QHS24477.1]
  GWK91_11245 [QHS23497.1]
  GWK91_11135 [QHS23476.1]
  GWK91_11160 [QHS23481.1]
  GWK91_11225 [QHS23493.1]
  GWK91_11330 [QHS23514.1]
  GWK91_11230 [QHS23494.1]
  GWK91_11215 [QHS23491.1]
GT26
  GWK91_11350 [QHS23518.1]
GT28
  GWK91_01595 [QHS21720.1]
  GWK91_00600 [QHS21545.1]
  GWK91_12830 [QHS23778.1]
GT51
  GWK91_06145 [QHS22554.1]
  GWK91_01045 [QHS24399.1]
  GWK91_16350 [QHS24352.1]
  GWK91_08790 [QHS23041.1]
  GWK91_11815 [QHS23601.1]
GT119
  GWK91_04070 (SpovE) [QHS22167.1]
  GWK91_03855 (FtsW) [QHS22124.1]
  GWK91_01480 [QHS21703.1]
GTnc
  GWK91_11130 [QHS23475.1]
CE4
  GWK91_04740 [QHS22297.1]
  GWK91_14025 [QHS23979.1]
  GWK91_15665 (PdaA) [QHS24607.1]
CE9
  GWK91_10375 (NagA) [QHS23332.1]
CBM50
  GWK91_03330 [QHS22035.1]
  GWK91_00590 (SafA) [QHS21544.1]
  GWK91_08015 [QHS22892.1]
  GWK91_08155 (SpoviD) [QHS22919.1]
  GWK91_12990 [QHS23806.1]
CBM50+CBM50
  GWK91_05915 [QHS22514.1]
CBM50+CBM50+CBM50+CBM50+CBM50+CBM50+CBM50
  GWK91_15915 [QHS24286.1]
CBM50+CBM50+GH18
  GWK91_13275 [QHS23857.1]

Name of this entry: Virgibacillus sp. MSP4-1.